SapurV1A.0876s0040 targets (part 1 of 2)
Salix purpurea, PlantRegMap

Method: promoter scan with the factor's binding motif, no further support

Genes with the motif in their promoter (1684):
SapurV1A.0063s0100, SapurV1A.0057s0220, SapurV1A.2642s0010, SapurV1A.0412s0100, SapurV1A.0039s0060, SapurV1A.0098s0520, SapurV1A.2727s0010, SapurV1A.0128s0230, SapurV1A.0634s0080, SapurV1A.0206s0310, SapurV1A.0589s0100, SapurV1A.0971s0170, SapurV1A.0631s0060, SapurV1A.0029s0100, SapurV1A.1581s0080, SapurV1A.0098s0510, SapurV1A.0023s0100, SapurV1A.1136s0030, SapurV1A.0151s0110, SapurV1A.0142s0080, SapurV1A.0663s0020, SapurV1A.0068s0330, SapurV1A.0053s0430, SapurV1A.0587s0210, SapurV1A.0522s0040,
SapurV1A.0171s0030, SapurV1A.0644s0010, SapurV1A.1671s0070, SapurV1A.2150s0040, SapurV1A.5199s0010, SapurV1A.0037s0500, SapurV1A.0878s0060, SapurV1A.2004s0040, SapurV1A.0514s0260, SapurV1A.0469s0130, SapurV1A.1113s0040, SapurV1A.1808s0010, SapurV1A.0569s0150, SapurV1A.0163s0380, SapurV1A.0473s0190, SapurV1A.0647s0060, SapurV1A.0243s0490, SapurV1A.0049s0290, SapurV1A.0080s0450, SapurV1A.1714s0020, SapurV1A.0643s0040, SapurV1A.2122s0020, SapurV1A.0685s0210, SapurV1A.4727s0010, SapurV1A.0125s0490,
SapurV1A.0070s0350, SapurV1A.0038s0910, SapurV1A.3246s0010, SapurV1A.1445s0040, SapurV1A.0010s0890, SapurV1A.0142s0340, SapurV1A.0415s0020, SapurV1A.0534s0260, SapurV1A.0805s0130, SapurV1A.0298s0050, SapurV1A.0082s0220, SapurV1A.1676s0010, SapurV1A.0163s0250, SapurV1A.0106s0010, SapurV1A.0726s0140, SapurV1A.3180s0010, SapurV1A.0140s0290, SapurV1A.1241s0150, SapurV1A.0081s0010, SapurV1A.0229s0200, SapurV1A.0145s0470, SapurV1A.0112s0180, SapurV1A.0167s0270, SapurV1A.0317s0260, SapurV1A.0047s0040,
SapurV1A.0755s0170, SapurV1A.0627s0080, SapurV1A.1336s0070, SapurV1A.1911s0040, SapurV1A.2986s0010, SapurV1A.0466s0030, SapurV1A.0767s0080, SapurV1A.1547s0030, SapurV1A.0218s0520, SapurV1A.0297s0010, SapurV1A.0098s0110, SapurV1A.0747s0110, SapurV1A.0067s0560, SapurV1A.0005s1250, SapurV1A.0263s0010, SapurV1A.2345s0020, SapurV1A.0133s0450, SapurV1A.0122s0100, SapurV1A.0077s0580, SapurV1A.0298s0300, SapurV1A.0264s0030, SapurV1A.0028s0710, SapurV1A.0111s0300, SapurV1A.0006s0920, SapurV1A.0009s0060,
SapurV1A.2715s0030, SapurV1A.4421s0010, SapurV1A.2838s0020, SapurV1A.0215s0360, SapurV1A.0136s0290, SapurV1A.1469s0030, SapurV1A.0021s0430, SapurV1A.0728s0170, SapurV1A.0432s0080, SapurV1A.0604s0280, SapurV1A.0107s0350, SapurV1A.0787s0030, SapurV1A.2773s0010, SapurV1A.0429s0010, SapurV1A.0805s0050, SapurV1A.0172s0120, SapurV1A.0657s0180, SapurV1A.0166s0290, SapurV1A.1488s0010, SapurV1A.6305s0010, SapurV1A.0625s0150, SapurV1A.2043s0010, SapurV1A.5869s0010, SapurV1A.0058s0040, SapurV1A.0039s0570,
SapurV1A.0005s0870, SapurV1A.0087s0110, SapurV1A.0511s0170, SapurV1A.1737s0020, SapurV1A.0330s0120, SapurV1A.0389s0130, SapurV1A.0024s0890, SapurV1A.0244s0220, SapurV1A.4030s0010, SapurV1A.0371s0190, SapurV1A.0163s0050, SapurV1A.1420s0010, SapurV1A.0933s0170, SapurV1A.1114s0090, SapurV1A.0375s0040, SapurV1A.4408s0010, SapurV1A.0999s0100, SapurV1A.0464s0230, SapurV1A.1308s0060, SapurV1A.0465s0020, SapurV1A.0136s0100, SapurV1A.1573s0060, SapurV1A.0014s0370, SapurV1A.0570s0010, SapurV1A.0407s0040,
SapurV1A.3282s0020, SapurV1A.1686s0080, SapurV1A.1026s0040, SapurV1A.1878s0030, SapurV1A.1959s0020, SapurV1A.0928s0050, SapurV1A.1737s0010, SapurV1A.0081s0190, SapurV1A.0407s0120, SapurV1A.0068s0520, SapurV1A.2881s0010, SapurV1A.0544s0260, SapurV1A.0199s0170, SapurV1A.0058s0660, SapurV1A.1361s0090, SapurV1A.0571s0170, SapurV1A.0455s0110, SapurV1A.0240s0140, SapurV1A.0699s0160, SapurV1A.0023s0870, SapurV1A.0438s0050, SapurV1A.0044s0490, SapurV1A.0710s0090, SapurV1A.0135s0280, SapurV1A.0160s0220,
SapurV1A.0114s0090, SapurV1A.0089s0380, SapurV1A.0924s0130, SapurV1A.0769s0200, SapurV1A.0005s1240, SapurV1A.0083s0100, SapurV1A.0971s0080, SapurV1A.1351s0040, SapurV1A.0712s0010, SapurV1A.0028s0090, SapurV1A.0117s0380, SapurV1A.0200s0320, SapurV1A.0385s0030, SapurV1A.0916s0020, SapurV1A.0420s0280, SapurV1A.0080s0410, SapurV1A.0839s0010, SapurV1A.0169s0240, SapurV1A.0963s0090, SapurV1A.1226s0010, SapurV1A.0179s0160, SapurV1A.0034s0140, SapurV1A.0077s0370, SapurV1A.1537s0040, SapurV1A.2773s0020,
SapurV1A.0626s0250, SapurV1A.0439s0250, SapurV1A.0089s0340, SapurV1A.1466s0010, SapurV1A.3457s0010, SapurV1A.0413s0020, SapurV1A.1801s0050, SapurV1A.0064s0220, SapurV1A.0382s0260, SapurV1A.3110s0030, SapurV1A.0004s0100, SapurV1A.0065s0350, SapurV1A.0096s0120, SapurV1A.0724s0090, SapurV1A.0630s0100, SapurV1A.0305s0030, SapurV1A.0125s0560, SapurV1A.0301s0120, SapurV1A.0488s0150, SapurV1A.0014s0810, SapurV1A.1176s0060, SapurV1A.1329s0040, SapurV1A.0665s0060, SapurV1A.0308s0220, SapurV1A.0855s0080,
SapurV1A.0161s0200, SapurV1A.0468s0210, SapurV1A.1302s0090, SapurV1A.0810s0090, SapurV1A.1365s0100, SapurV1A.0257s0060, SapurV1A.1363s0010, SapurV1A.0115s0200, SapurV1A.3542s0020, SapurV1A.0076s0170, SapurV1A.0187s0190, SapurV1A.0196s0080, SapurV1A.0566s0040, SapurV1A.0662s0030, SapurV1A.0059s0630, SapurV1A.0004s1040, SapurV1A.0213s0410, SapurV1A.0332s0110, SapurV1A.0301s0160, SapurV1A.0449s0190, SapurV1A.1838s0020, SapurV1A.2693s0010, SapurV1A.0354s0310, SapurV1A.0855s0030, SapurV1A.0412s0210,
SapurV1A.0216s0330, SapurV1A.0801s0200, SapurV1A.1310s0040, SapurV1A.0590s0050, SapurV1A.0434s0060, SapurV1A.0210s0040, SapurV1A.1108s0020, SapurV1A.0123s0290, SapurV1A.0362s0350, SapurV1A.0825s0200, SapurV1A.0767s0030, SapurV1A.1946s0010, SapurV1A.0219s0430, SapurV1A.1353s0010, SapurV1A.1583s0010, SapurV1A.0529s0090, SapurV1A.2124s0010, SapurV1A.0283s0270, SapurV1A.0114s0300, SapurV1A.0132s0080, SapurV1A.0321s0360, SapurV1A.0391s0150, SapurV1A.0332s0180, SapurV1A.0361s0140, SapurV1A.0316s0270,
SapurV1A.0823s0150, SapurV1A.0572s0100, SapurV1A.0158s0300, SapurV1A.1173s0020, SapurV1A.1340s0010, SapurV1A.0199s0290, SapurV1A.0403s0070, SapurV1A.1900s0040, SapurV1A.0177s0310, SapurV1A.0376s0190, SapurV1A.0176s0250, SapurV1A.0223s0370, SapurV1A.0231s0150, SapurV1A.1353s0070, SapurV1A.3781s0010, SapurV1A.0393s0120, SapurV1A.0306s0290, SapurV1A.0517s0200, SapurV1A.0031s0120, SapurV1A.0097s0200, SapurV1A.0034s0620, SapurV1A.1233s0060, SapurV1A.0977s0050, SapurV1A.0190s0010, SapurV1A.0321s0340,
SapurV1A.5141s0010, SapurV1A.0867s0160, SapurV1A.0299s0170, SapurV1A.0615s0080, SapurV1A.0122s0560, SapurV1A.0283s0120, SapurV1A.0775s0120, SapurV1A.1467s0040, SapurV1A.0808s0130, SapurV1A.0580s0120, SapurV1A.0256s0240, SapurV1A.0794s0130, SapurV1A.0089s0200, SapurV1A.0001s2520, SapurV1A.0317s0120, SapurV1A.0604s0270, SapurV1A.1205s0070, SapurV1A.0598s0010, SapurV1A.0449s0050, SapurV1A.0061s0540, SapurV1A.0064s0210, SapurV1A.1108s0010, SapurV1A.0611s0090, SapurV1A.0175s0010, SapurV1A.0946s0070,
SapurV1A.0092s0510, SapurV1A.0015s1010, SapurV1A.0344s0050, SapurV1A.0295s0430, SapurV1A.0806s0100, SapurV1A.0033s0300, SapurV1A.1253s0180, SapurV1A.0722s0200, SapurV1A.0023s0780, SapurV1A.0650s0010, SapurV1A.0890s0030, SapurV1A.0213s0440, SapurV1A.0511s0260, SapurV1A.0521s0170, SapurV1A.0161s0150, SapurV1A.0416s0130, SapurV1A.5958s0010, SapurV1A.0269s0250, SapurV1A.0011s0370, SapurV1A.0056s0070, SapurV1A.0064s0330, SapurV1A.0442s0020, SapurV1A.0014s0450, SapurV1A.0008s1070, SapurV1A.1809s0030,
SapurV1A.0166s0470, SapurV1A.0519s0120, SapurV1A.1679s0020, SapurV1A.0017s0010, SapurV1A.0209s0300, SapurV1A.1624s0020, SapurV1A.0041s0600, SapurV1A.1019s0070, SapurV1A.0224s0060, SapurV1A.0001s2220, SapurV1A.1104s0030, SapurV1A.0001s0690, SapurV1A.0059s0400, SapurV1A.0070s0670, SapurV1A.0263s0190, SapurV1A.0079s0060, SapurV1A.1105s0090, SapurV1A.0034s0520, SapurV1A.2855s0010, SapurV1A.0913s0090, SapurV1A.0397s0090, SapurV1A.1462s0010, SapurV1A.0662s0170, SapurV1A.0049s0300, SapurV1A.0058s0150,
SapurV1A.0769s0050, SapurV1A.1412s0050, SapurV1A.2044s0060, SapurV1A.0895s0080, SapurV1A.3199s0020, SapurV1A.0150s0020, SapurV1A.2057s0040, SapurV1A.0896s0030, SapurV1A.1744s0060, SapurV1A.0219s0210, SapurV1A.0193s0060, SapurV1A.0021s0040, SapurV1A.0536s0080, SapurV1A.0051s0380, SapurV1A.0024s0350, SapurV1A.2048s0030, SapurV1A.0807s0020, SapurV1A.1580s0010, SapurV1A.0347s0290, SapurV1A.0128s0370, SapurV1A.0002s0100, SapurV1A.0815s0080, SapurV1A.4603s0010, SapurV1A.1313s0110, SapurV1A.0029s0010,
SapurV1A.1387s0070, SapurV1A.1376s0020, SapurV1A.0252s0400, SapurV1A.0555s0080, SapurV1A.0067s0440, SapurV1A.0056s0420, SapurV1A.1610s0030, SapurV1A.2753s0020, SapurV1A.0920s0070, SapurV1A.1803s0010, SapurV1A.0209s0160, SapurV1A.0382s0020, SapurV1A.0116s0030, SapurV1A.0504s0190, SapurV1A.3023s0010, SapurV1A.0095s0560, SapurV1A.0499s0040, SapurV1A.0324s0090, SapurV1A.4287s0020, SapurV1A.0120s0200, SapurV1A.0005s0120, SapurV1A.0237s0430, SapurV1A.1313s0090, SapurV1A.3048s0010, SapurV1A.0534s0180,
SapurV1A.0339s0010, SapurV1A.4247s0010, SapurV1A.0016s0480, SapurV1A.1375s0010, SapurV1A.0797s0110, SapurV1A.0072s0210, SapurV1A.3343s0020, SapurV1A.0079s0540, SapurV1A.1845s0010, SapurV1A.3924s0010, SapurV1A.1464s0060, SapurV1A.1154s0020, SapurV1A.1692s0020, SapurV1A.0134s0090, SapurV1A.0605s0010, SapurV1A.0179s0150, SapurV1A.0625s0010, SapurV1A.0445s0140, SapurV1A.0708s0230, SapurV1A.0704s0070, SapurV1A.2044s0040, SapurV1A.0058s0370, SapurV1A.0406s0180, SapurV1A.1183s0050, SapurV1A.0500s0160,
SapurV1A.0566s0120, SapurV1A.0068s0410, SapurV1A.0189s0050, SapurV1A.1446s0030, SapurV1A.0029s0820, SapurV1A.1865s0030, SapurV1A.0335s0030, SapurV1A.0203s0270, SapurV1A.0142s0390, SapurV1A.3209s0010, SapurV1A.0463s0160, SapurV1A.1971s0030, SapurV1A.0994s0090, SapurV1A.0521s0110, SapurV1A.4086s0010, SapurV1A.0061s0470, SapurV1A.0057s0330, SapurV1A.3916s0020, SapurV1A.2637s0030, SapurV1A.0310s0110, SapurV1A.5496s0010, SapurV1A.0961s0120, SapurV1A.0090s0690, SapurV1A.1144s0100, SapurV1A.0009s0700,
SapurV1A.1333s0020, SapurV1A.0341s0150, SapurV1A.0111s0140, SapurV1A.5012s0020, SapurV1A.0023s0850, SapurV1A.0094s0620, SapurV1A.0374s0300, SapurV1A.0034s0450, SapurV1A.0747s0040, SapurV1A.0008s0920, SapurV1A.0476s0090, SapurV1A.1400s0050, SapurV1A.0096s0360, SapurV1A.0343s0090, SapurV1A.0166s0220, SapurV1A.1762s0050, SapurV1A.0005s0630, SapurV1A.0422s0230, SapurV1A.1773s0030, SapurV1A.1334s0040, SapurV1A.2453s0010, SapurV1A.1714s0030, SapurV1A.0012s1010, SapurV1A.3362s0010, SapurV1A.0054s0170,
SapurV1A.3254s0020, SapurV1A.1004s0010, SapurV1A.0050s0340, SapurV1A.0029s0550, SapurV1A.0374s0330, SapurV1A.3589s0010, SapurV1A.4072s0010, SapurV1A.3134s0010, SapurV1A.0949s0070, SapurV1A.0195s0320, SapurV1A.1604s0030, SapurV1A.0553s0100, SapurV1A.0064s0020, SapurV1A.0150s0130, SapurV1A.0455s0070, SapurV1A.0371s0300, SapurV1A.1313s0100, SapurV1A.0032s0130, SapurV1A.0222s0360, SapurV1A.2860s0030, SapurV1A.3163s0010, SapurV1A.0306s0150, SapurV1A.1134s0020, SapurV1A.0155s0150, SapurV1A.0136s0280,
SapurV1A.0009s1050, SapurV1A.2493s0030, SapurV1A.0018s0570, SapurV1A.0302s0020, SapurV1A.1480s0040, SapurV1A.1633s0030, SapurV1A.0485s0130, SapurV1A.1976s0020, SapurV1A.1846s0060, SapurV1A.0478s0020, SapurV1A.0239s0230, SapurV1A.1195s0040, SapurV1A.0057s0660, SapurV1A.3612s0010, SapurV1A.0034s0290, SapurV1A.0504s0240, SapurV1A.0019s0570, SapurV1A.1294s0020, SapurV1A.0233s0280, SapurV1A.0325s0140, SapurV1A.0342s0180, SapurV1A.0673s0210, SapurV1A.0041s0270, SapurV1A.0042s0490, SapurV1A.0537s0020,
SapurV1A.0671s0090, SapurV1A.0395s0230, SapurV1A.0102s0120, SapurV1A.0579s0080, SapurV1A.0039s0180, SapurV1A.4293s0010, SapurV1A.0607s0200, SapurV1A.0116s0220, SapurV1A.0857s0180, SapurV1A.0804s0110, SapurV1A.0616s0060, SapurV1A.5411s0010, SapurV1A.0211s0260, SapurV1A.2592s0010, SapurV1A.1065s0020, SapurV1A.2888s0010, SapurV1A.0032s0070, SapurV1A.3023s0020, SapurV1A.0218s0110, SapurV1A.1414s0010, SapurV1A.0013s0900, SapurV1A.0010s1060, SapurV1A.0783s0180, SapurV1A.0399s0230, SapurV1A.0322s0190,
SapurV1A.0437s0010, SapurV1A.0294s0120, SapurV1A.0755s0200, SapurV1A.0038s0550, SapurV1A.0685s0170, SapurV1A.0052s0190, SapurV1A.2407s0010, SapurV1A.1167s0050, SapurV1A.0068s0840, SapurV1A.0774s0110, SapurV1A.0124s0390, SapurV1A.3020s0010, SapurV1A.0134s0220, SapurV1A.0371s0160, SapurV1A.0698s0030, SapurV1A.0263s0360, SapurV1A.0888s0060, SapurV1A.0353s0010, SapurV1A.0739s0090, SapurV1A.0014s0280, SapurV1A.1860s0010, SapurV1A.1335s0070, SapurV1A.1337s0060, SapurV1A.0056s0330, SapurV1A.0041s0130,
SapurV1A.1458s0020, SapurV1A.0538s0050, SapurV1A.0032s0020, SapurV1A.1205s0060, SapurV1A.1430s0010, SapurV1A.0338s0290, SapurV1A.0193s0100, SapurV1A.0720s0190, SapurV1A.0767s0020, SapurV1A.0244s0110, SapurV1A.0130s0250, SapurV1A.0004s0320, SapurV1A.0272s0330, SapurV1A.0244s0170, SapurV1A.0865s0040, SapurV1A.5202s0010, SapurV1A.0307s0010, SapurV1A.0963s0130, SapurV1A.0425s0240, SapurV1A.0576s0060, SapurV1A.0624s0110, SapurV1A.0274s0180, SapurV1A.1595s0050, SapurV1A.1897s0010, SapurV1A.0845s0160,
SapurV1A.0907s0060, SapurV1A.0039s0090, SapurV1A.0319s0030, SapurV1A.0282s0060, SapurV1A.1458s0030, SapurV1A.0708s0150, SapurV1A.0510s0170, SapurV1A.0588s0060, SapurV1A.2194s0020, SapurV1A.0426s0090, SapurV1A.0001s0310, SapurV1A.0082s0100, SapurV1A.0001s1510, SapurV1A.0082s0190, SapurV1A.0740s0080, SapurV1A.1360s0110, SapurV1A.0008s0400, SapurV1A.0088s0020, SapurV1A.0271s0260, SapurV1A.0649s0110, SapurV1A.0272s0250, SapurV1A.0389s0310, SapurV1A.0219s0460, SapurV1A.0034s0080, SapurV1A.0650s0060,
SapurV1A.0019s0100, SapurV1A.0736s0140, SapurV1A.3398s0010, SapurV1A.0240s0190, SapurV1A.0083s0220, SapurV1A.0325s0050, SapurV1A.0184s0450, SapurV1A.0031s0450, SapurV1A.0538s0110, SapurV1A.0705s0140, SapurV1A.0445s0120, SapurV1A.1098s0140, SapurV1A.0258s0320, SapurV1A.0008s0930, SapurV1A.0361s0120, SapurV1A.0958s0020, SapurV1A.0102s0430, SapurV1A.0896s0110, SapurV1A.0122s0160, SapurV1A.1278s0040, SapurV1A.0008s0280, SapurV1A.0553s0120, SapurV1A.0170s0060, SapurV1A.0001s1420, SapurV1A.0010s0390,
SapurV1A.0111s0130, SapurV1A.1116s0050, SapurV1A.0286s0160, SapurV1A.0126s0280, SapurV1A.0623s0100, SapurV1A.0227s0190, SapurV1A.1483s0040, SapurV1A.0161s0020, SapurV1A.0862s0180, SapurV1A.0136s0190, SapurV1A.0619s0020, SapurV1A.0186s0280, SapurV1A.0613s0060, SapurV1A.0217s0050, SapurV1A.0391s0100, SapurV1A.1908s0010, SapurV1A.0601s0100, SapurV1A.0163s0200, SapurV1A.0004s0200, SapurV1A.1068s0070, SapurV1A.0345s0010, SapurV1A.0258s0150, SapurV1A.1083s0140, SapurV1A.4985s0010, SapurV1A.0218s0190,
SapurV1A.6413s0010, SapurV1A.2604s0010, SapurV1A.0784s0180, SapurV1A.2552s0010, SapurV1A.0512s0130, SapurV1A.0243s0070, SapurV1A.0283s0150, SapurV1A.3317s0010, SapurV1A.0021s0670, SapurV1A.0287s0250, SapurV1A.1646s0010, SapurV1A.0237s0140, SapurV1A.0344s0230, SapurV1A.0873s0040, SapurV1A.0180s0060, SapurV1A.0466s0070, SapurV1A.0458s0320, SapurV1A.1446s0020, SapurV1A.2028s0040, SapurV1A.0665s0030, SapurV1A.0754s0160, SapurV1A.0284s0010, SapurV1A.0076s0540, SapurV1A.0016s0220, SapurV1A.0053s0770,
SapurV1A.0075s0120, SapurV1A.0468s0220, SapurV1A.0950s0030, SapurV1A.2248s0020, SapurV1A.0751s0120, SapurV1A.2454s0020, SapurV1A.1700s0030, SapurV1A.2030s0010, SapurV1A.1318s0100, SapurV1A.0287s0020, SapurV1A.0205s0140, SapurV1A.0482s0020, SapurV1A.0193s0070, SapurV1A.1135s0040, SapurV1A.0268s0140, SapurV1A.0012s0620, SapurV1A.0003s0680, SapurV1A.0059s0240, SapurV1A.0092s0060, SapurV1A.0463s0150, SapurV1A.0470s0200, SapurV1A.0256s0040, SapurV1A.0188s0170, SapurV1A.0717s0020, SapurV1A.1242s0040,
SapurV1A.1132s0060, SapurV1A.2332s0030, SapurV1A.0023s0050, SapurV1A.0213s0320, SapurV1A.2419s0010, SapurV1A.0731s0050, SapurV1A.0466s0010, SapurV1A.1037s0090, SapurV1A.2259s0020, SapurV1A.0545s0040, SapurV1A.5796s0010, SapurV1A.0598s0040, SapurV1A.0608s0090, SapurV1A.0181s0190, SapurV1A.0308s0070, SapurV1A.0186s0230, SapurV1A.0136s0180, SapurV1A.0005s0730, SapurV1A.0369s0020, SapurV1A.0122s0260, SapurV1A.0032s0310, SapurV1A.0047s0330, SapurV1A.0156s0090, SapurV1A.0102s0340, SapurV1A.0313s0120,
SapurV1A.0490s0200, SapurV1A.0502s0190, SapurV1A.1458s0090, SapurV1A.6102s0010, SapurV1A.0376s0270, SapurV1A.0016s0910, SapurV1A.0285s0300, SapurV1A.1845s0030, SapurV1A.0003s0720, SapurV1A.1048s0080, SapurV1A.1344s0030, SapurV1A.1190s0020, SapurV1A.0552s0050, SapurV1A.0096s0420, SapurV1A.0592s0150, SapurV1A.0229s0180, SapurV1A.0399s0220, SapurV1A.0574s0150, SapurV1A.0124s0090, SapurV1A.0220s0520, SapurV1A.0619s0080, SapurV1A.0236s0520, SapurV1A.0246s0120, SapurV1A.0017s1070, SapurV1A.0837s0050,
SapurV1A.0053s0050, SapurV1A.0162s0450, SapurV1A.1122s0050, SapurV1A.0225s0020, SapurV1A.0614s0190, SapurV1A.0517s0040, SapurV1A.0007s0300, SapurV1A.1824s0020, SapurV1A.1290s0100, SapurV1A.0007s0550, SapurV1A.0250s0060, SapurV1A.0015s0640, SapurV1A.0281s0090, SapurV1A.0035s0150, SapurV1A.2896s0020, SapurV1A.0292s0050, SapurV1A.0048s0050, SapurV1A.0490s0060, SapurV1A.1348s0010, SapurV1A.0099s0010, SapurV1A.0099s0400, SapurV1A.0134s0040, SapurV1A.0717s0040, SapurV1A.0310s0090, SapurV1A.0662s0100,
SapurV1A.0082s0140, SapurV1A.1158s0020, SapurV1A.1229s0070, SapurV1A.6502s0010, SapurV1A.0735s0010, SapurV1A.2508s0010, SapurV1A.0333s0220, SapurV1A.0001s1010, SapurV1A.0690s0210, SapurV1A.0005s0080, SapurV1A.0480s0150, SapurV1A.1461s0070, SapurV1A.0216s0160, SapurV1A.0223s0060, SapurV1A.0072s0630, SapurV1A.0041s0090, SapurV1A.0029s0300, SapurV1A.0186s0040, SapurV1A.2834s0020, SapurV1A.0533s0180, SapurV1A.0444s0280, SapurV1A.0016s0660, SapurV1A.0110s0350, SapurV1A.0188s0540, SapurV1A.0010s0310
